Cellular respiration > pyruvate oxidation > mitochondrial pyruvate dehydrogenase complex > component E1 heterodimer
Lactuca sativa, MapMan bin assignment (PLAZA 5.0)

Identifier: 2.2.1.1
Parent bin: Cellular respiration > pyruvate oxidation > mitochondrial pyruvate dehydrogenase complex
Child terms with annotated genes: Cellular respiration > pyruvate oxidation > mitochondrial pyruvate dehydrogenase complex > component E1 heterodimer > subunit alpha (1); Cellular respiration > pyruvate oxidation > mitochondrial pyruvate dehydrogenase complex > component E1 heterodimer > subunit beta (3)

Cellular respiration > pyruvate oxidation > mitochondrial pyruvate dehydrogenase complex > component E1 heterodimer > subunit alpha (1):
Lsat_1_v5_gn_3_49320

Cellular respiration > pyruvate oxidation > mitochondrial pyruvate dehydrogenase complex > component E1 heterodimer > subunit beta (3):
- Lsat_1_v5_gn_3_31601
- Lsat_1_v5_gn_4_101
- Lsat_1_v5_gn_8_146120
